Protein translocation > nucleus
Phyllostachys edulis, MapMan bin assignment (PLAZA 5.0)

Identifier: 23.5
Parent bin: Protein translocation
Child terms with annotated genes: Protein translocation > nucleus > nucleocytoplasmic transport (146)

Protein translocation > nucleus > nucleocytoplasmic transport (146):
PH02Gene00057, PH02Gene01074, PH02Gene01461, PH02Gene01547, PH02Gene01729, PH02Gene01739, PH02Gene01825, PH02Gene01895, PH02Gene02365, PH02Gene02997, PH02Gene03367, PH02Gene03458, PH02Gene03918, PH02Gene04190, PH02Gene04307, PH02Gene04885, PH02Gene05746, PH02Gene06686, PH02Gene07717, PH02Gene08010, PH02Gene08609, PH02Gene08790, PH02Gene08817, PH02Gene08818, PH02Gene09378,
PH02Gene10015, PH02Gene10149, PH02Gene10436, PH02Gene10577, PH02Gene11246, PH02Gene11766, PH02Gene11791, PH02Gene12039, PH02Gene12193, PH02Gene12341, PH02Gene12487, PH02Gene12969, PH02Gene12970, PH02Gene13351, PH02Gene13543, PH02Gene13641, PH02Gene13774, PH02Gene14216, PH02Gene14411, PH02Gene14991, PH02Gene15120, PH02Gene15192, PH02Gene15588, PH02Gene16024, PH02Gene16506,
PH02Gene16649, PH02Gene16673, PH02Gene17783, PH02Gene17886, PH02Gene18955, PH02Gene19083, PH02Gene19088, PH02Gene19173, PH02Gene19610, PH02Gene20030, PH02Gene20410, PH02Gene20718, PH02Gene21304, PH02Gene21350, PH02Gene21377, PH02Gene21658, PH02Gene21845, PH02Gene21903, PH02Gene21904, PH02Gene22075, PH02Gene22253, PH02Gene22431, PH02Gene22731, PH02Gene23036, PH02Gene23359,
PH02Gene23851, PH02Gene23901, PH02Gene24732, PH02Gene24767, PH02Gene25310, PH02Gene25853, PH02Gene26603, PH02Gene26786, PH02Gene27028, PH02Gene27259, PH02Gene27752, PH02Gene28302, PH02Gene28591, PH02Gene29198, PH02Gene29396, PH02Gene29709, PH02Gene29764, PH02Gene30077, PH02Gene30618, PH02Gene30984, PH02Gene31176, PH02Gene31285, PH02Gene31632, PH02Gene32172, PH02Gene33667,
PH02Gene33716, PH02Gene33848, PH02Gene34036, PH02Gene34230, PH02Gene34622, PH02Gene34754, PH02Gene34819, PH02Gene35080, PH02Gene35929, PH02Gene36070, PH02Gene36240, PH02Gene36335, PH02Gene36873, PH02Gene36926, PH02Gene37395, PH02Gene37524, PH02Gene37796, PH02Gene37850, PH02Gene38087, PH02Gene38636, PH02Gene38793, PH02Gene39270, PH02Gene39290, PH02Gene39329, PH02Gene39411,
PH02Gene39778, PH02Gene40976, PH02Gene41831, PH02Gene42106, PH02Gene42299, PH02Gene42303, PH02Gene42358, PH02Gene42633, PH02Gene43174, PH02Gene44158, PH02Gene44187, PH02Gene44492, PH02Gene45351, PH02Gene45829, PH02Gene46768, PH02Gene47107, PH02Gene47228, PH02Gene47249, PH02Gene48593, PH02Gene48814, PH02Gene50281
